Target: Acadl
Organism: Rattus norvegicus (translated from human by orthology)
Identifier: P15650
Protein name: Long-chain specific acyl-CoA dehydrogenase, mitochondrial

Regulation collected from pathway and interaction resources:
- Signalling regulators without a cited paper, each activates Acadl: A0A0G2QBZ5, Ppard, Rxra, Rxrg [Wang]
- Ppara (Peroxisome proliferator-activated receptor alpha) induces transcription of Acadl [TRRUST, DoRothEA confidence D; PMID 20110263]